# Ribosome - Anaerolinea thermophila
KEGG pathway atm03010
Organism: Anaerolinea thermophila (Prokaryotes > Bacteria > Chloroflexota > Anaerolinea)
Projected from a reference pathway through KEGG orthologs, so not all of it need apply to this organism.
Class: Genetic Information Processing > Translation

[Genes]
* rpsA (ANT_30410): putative 30S ribosomal protein S1 [K02945]
* ANT_25400: hypothetical protein [K02945]
* rpsA (ANT_09880): putative 30S ribosomal protein S1 [K02945]
* rpsB (ANT_31030): 30S ribosomal protein S2 [K02967]
* rpsC (ANT_10100): 30S ribosomal protein S3 [K02982]
* rpsD (ANT_10300): 30S ribosomal protein S4 [K02986]
* rpsE (ANT_10210): 30S ribosomal protein S5 [K02988]
* rpsF (ANT_22410): 30S ribosomal protein S6 [K02990]
* rpsG (ANT_10000): 30S ribosomal protein S7 [K02992]
* rpsH (ANT_10180): 30S ribosomal protein S8 [K02994]
* rpsI (ANT_10350): 30S ribosomal protein S9 [K02996]
* rpsJ (ANT_10030): 30S ribosomal protein S10 [K02946]
* rpsK (ANT_10290): 30S ribosomal protein S11 [K02948]
* rpsL (ANT_09990): 30S ribosomal protein S12 [K02950]
* rpsM (ANT_10280): 30S ribosomal protein S13 [K02952]
* rpsN (ANT_10170): 30S ribosomal protein S14 [K02954]
* rpsO (ANT_10580): 30S ribosomal protein S15 [K02956]
* rpsP (ANT_16040): 30S ribosomal protein S16 [K02959]
* rpsQ (ANT_10130): 30S ribosomal protein S17 [K02961]
* rpsR (ANT_22430): 30S ribosomal protein S18 [K02963]
* rpsS (ANT_10080): 30S ribosomal protein S19 [K02965]
* rpsT (ANT_13230): 30S ribosomal protein S20 [K02968]
* rpsU (ANT_28270): 30S ribosomal protein S21 [K02970]
* rplA (ANT_18970): 50S ribosomal protein L1 [K02863]
* rplB (ANT_10070): 50S ribosomal protein L2 [K02886]
* rplC (ANT_10040): 50S ribosomal protein L3 [K02906]
* rplD (ANT_10050): 50S ribosomal protein L4 [K02926]
* rplE (ANT_10160): 50S ribosomal protein L5 [K02931]
* rplF (ANT_10190): 50S ribosomal protein L6 [K02933]
* rplL (ANT_18950): 50S ribosomal protein L7/L12 [K02935]
* rplI (ANT_03840): 50S ribosomal protein L9 [K02939]
* rplJ (ANT_18960): 50S ribosomal protein L10 [K02864]
* rplK (ANT_18980): 50S ribosomal protein L11 [K02867]
* rplM (ANT_10340): 50S ribosomal protein L13 [K02871]
* rplN (ANT_10140): 50S ribosomal protein L14 [K02874]
* rplO (ANT_10230): 50S ribosomal protein L15 [K02876]
* rplP (ANT_10110): 50S ribosomal protein L16 [K02878]
* rplQ (ANT_10320): 50S ribosomal protein L17 [K02879]
* rplR (ANT_10200): 50S ribosomal protein L18 [K02881]
* rplS (ANT_04540): 50S ribosomal protein L19 [K02884]
* rplT (ANT_00590): 50S ribosomal protein L20 [K02887]
* rplU (ANT_25120): 50S ribosomal protein L21 [K02888]
* rplV (ANT_10090): 50S ribosomal protein L22 [K02890]
* rplW (ANT_10060): 50S ribosomal protein L23 [K02892]
* rplX (ANT_10150): 50S ribosomal protein L24 [K02895]
* rplY (ANT_14790): 50S ribosomal protein L25 [K02897]
* rpmA (ANT_25130): 50S ribosomal protein L27 [K02899]
* rpmB (ANT_15230): putative 50S ribosomal protein L28 [K02902]
* rpmC (ANT_10120): 50S ribosomal protein L29 [K02904]
* rpmD (ANT_10220): 50S ribosomal protein L30 [K02907]
* rpmE (ANT_25140): 50S ribosomal protein L31 [K02909]
* rpmF (ANT_16980): 50S ribosomal protein L32 [K02911]
* rpmG (ANT_19010): 50S ribosomal protein L33 [K02913]
* rpmH (ANT_22940): 50S ribosomal protein L34 [K02914]
* rpmI (ANT_00600): putative 50S ribosomal protein L35 [K02916]
* rpmJ (ANT_10270): 50S ribosomal protein L36 [K02919]
* ANT_r0040: 16S ribosomal RNA [K01977]
* ANT_r0010: 16S ribosomal RNA [K01977]
* ANT_r0020: 23S ribosomal RNA [K01980]
* ANT_r0050: 23S ribosomal RNA [K01980]
* ANT_r0030: 5S ribosomal RNA [K01985]
* ANT_r0060: 5S ribosomal RNA [K01985]
